Phytohormone action > ethylene
Cardamine hirsuta, MapMan bin assignment (PLAZA 5.0)

Identifier: 11.5
Parent bin: Phytohormone action
Child terms with annotated genes: Phytohormone action > ethylene > biosynthesis (16); Phytohormone action > ethylene > perception and signal transduction (24)

Phytohormone action > ethylene > biosynthesis (16):
- CARHR000890
- CARHR004440
- CARHR012350
- CARHR049540
- CARHR070820
- CARHR110030
- CARHR114120
- CARHR158770
- CARHR161400
- CARHR233740
- CARHR246160
- CARHR250980
- CARHR255310
- CARHR259250
- CARHR272380
- CARHR279800

Phytohormone action > ethylene > perception and signal transduction (24):
CARHR058220, CARHR170230, CARHR136320, CARHR099080, CARHR279010, CARHR238370, CARHR096600, CARHR220510, CARHR066800, CARHR019960, CARHR210060, CARHR209570, CARHR078760, CARHR115980, CARHR160620, CARHR139250, CARHR191750, CARHR142920, CARHR119380, CARHR068470, CARHR203170, CARHR003640, CARHR114790, CARHR188070
